Pathway: Nitrotoluene degradation - Adlercreutzia hattorii
KEGG pathway ahat00633
Organism: Adlercreutzia hattorii (Prokaryotes > Bacteria > Actinomycetota > Adlercreutzia)
Derived from the reference map by orthology, which does not show that the pathway is active here.
Class: Metabolism > Xenobiotics biodegradation and metabolism

Reactions:
- 2,4-Diamino-6-nitrotoluene <=> 2,4-Diamino-6-hydroxylaminotoluene (R08034, EC 1.12.99.6, 1.2.7.1). Catalysed by pyruvate ferredoxin oxidoreductase alpha subunit: ADCFC_15710; pyruvate ferredoxin oxidoreductase delta subunit: ADCFC_15720; pyruvate ferredoxin oxidoreductase gamma subunit: ADCFC_15730; hydrogenase small subunit: ADCFC_11350.
